Organism: Oryza meridionalis
Source: OmeridionalisCyc enzyme list, placed on PMN pathways by enzyme name (computationally predicted pathway/genome database)

Reaction steps:
1. 5-phospho-α-D-ribose 1-diphosphate + L-glutamine + H2O => 5-phospho-β-D-ribosylamine + diphosphate + L-glutamate (EC 2.4.2.14)
   enzyme: amidophosphoribosyltransferase, encoded by OMERI06G20350, OMERI01G35800, OMERI05G15240
2. 5-phospho-β-D-ribosylamine + ATP + glycine => H+ + ADP + phosphate + N1-(5-phospho-β-D-ribosyl)glycinamide (EC 6.3.4.13)
   no enzyme is linked to this step in the database
3. an N10-formyltetrahydrofolate + N1-(5-phospho-β-D-ribosyl)glycinamide => a tetrahydrofolate + N2-formyl-N1-(5-phospho-β-D-ribosyl)glycinamide + H+ (EC 2.1.2.2)
   enzyme: phosphoribosylglycinamide formyltransferase, encoded by OMERI06G17160, OMERI05G08310
4. ATP + N2-formyl-N1-(5-phospho-β-D-ribosyl)glycinamide + L-glutamine + H2O => H+ + L-glutamate + ADP + phosphate + 2-(formamido)-N1-(5-phospho-β-D-ribosyl)acetamidine (EC 6.3.5.3)
   enzyme: phosphoribosylformylglycinamide synthetase, encoded by OMERI01G36810, OMERI05G00410
5. ATP + 2-(formamido)-N1-(5-phospho-β-D-ribosyl)acetamidine => H+ + ADP + phosphate + 5-amino-1-(5-phospho-β-D-ribosyl)imidazole (EC 6.3.3.1)
   enzyme: phosphoribosylformylglycinamide cyclo-ligase, encoded by OMERI03G36620

Genes (8): OMERI06G20350, OMERI01G35800, OMERI05G15240, OMERI06G17160, OMERI05G08310, OMERI01G36810, OMERI05G00410, OMERI03G36620

Pathway name: 5-aminoimidazole ribonucleotide biosynthesis I

Identifier: PWY-6121
Pathway class: 5-Aminoimidazole Ribonucleotide Biosynthesis
Part of: superpathway of purine nucleotides de novo biosynthesis I
Linked pathways: glycine -> glycine biosynthesis I; 5-amino-1-(5-phospho-β-D-ribosyl)imidazole -> inosine-5'-phosphate biosynthesis I
Evidence in the reference record: experimental

Summary (from the reference record of this pathway):
5-amino-1-(5-phospho-β-D-ribosyl)imidazole (AIR) is a key intermediate in the biosynthesis of purine nocleotides and thiamine. It is synthesized from 5-phospho-α-D-ribose 1-diphosphate (PRPP) in 5 steps, catalyzed by the enzymes amidophosphoribosyl transferase, phosphoribosylamine-glycine ligase, phosphoribosylglycinamide formyltransferase, phosphoribosylformylglycinamide synthetase and phosphoribosylformylglycinamide cyclo-ligase. The pathway is highly conserved among organisms, but its regulation and the organization of the genes encoding the enzymes vary. Regulation of the pathway has been well studied in microbes such as Escherichia coli, Bacillus subtilis and Saccharomyces cerevisiae, but little is known about its regulation in higher eukaryotes [PMID 8938402]. Some organisms, such as the mycoplasmas, do not biosynthesize purine and pyrimidine bases de novo and must rely on salvage pathways [PMID 11737647].
